L-tryptophan degradation via kynurenine pathway in Aliikangiella marina

Class: Amino-acid degradation. Proteins placed by automatic annotation (unreviewed entries).

Sub-pathway: L-kynurenine from L-tryptophan
Step 1 of 2: tryptophan 2,3-dioxygenase (EC 1.13.11.11). Genes: kynA (FLL45_04130, A0A545TIU0)
  L-tryptophan + O2 = N-formyl-L-kynurenine [RHEA:24536]
